Galactose metabolism in unclassified Selenomonas (metagenomic species pangenome msp_1822)
Subsystem of Gut microbiome atlas model msp_1822, a genome-scale metabolic model of unclassified Selenomonas (metagenomic species pangenome msp_1822). It holds 13 reactions.
The model file names no subsystems; reactions are grouped by the subsystem or pathway that their identifiers have in BiGG, VMH, KEGG or MetaCyc, so a group may be only a fragment of its pathway.

- UDP-glucose ⇌ UDP-galactose in the cytosol. UDPglucose 4-epimerase (EC 5.1.3.2), no gene assigned.
- UDP-glucose + D-Galactose 1-phosphate ⇌ UDP-galactose + Glucose-1-phosphate in the cytosol. UDPglucose:alpha-D-galactose-1-phosphate uridylyltransferase (EC 2.7.7.12), no gene assigned.
- H2O + Sucrose → D-Glucose + D-Fructose in the cytosol. alpha-D-Glucoside glucohydrolase (EC 3.2.1.20, 3.2.1.26, 3.2.1.48), no gene assigned.
- ATP + Galactose → ADP + D-Galactose 1-phosphate in the cytosol. ATP:D-galactose 1-phosphotransferase (EC 2.7.1.6), no gene assigned.
- H2O + Melitose → D-Fructose + Melibiose in the cytosol. Raffinose fructohydrolase (EC 3.2.1.26), no gene assigned.
- ATP + D-Tagatose 6-phosphate → ADP + D-Tagatose 1,6-biphosphate in the cytosol. ATP:D-tagatose-6-phosphate 1-phosphotransferase (EC 2.7.1.11, 2.7.1.144, 2.7.1.145, 2.7.1.56), no gene assigned.
- D-Tagatose 1,6-biphosphate ⇌ Glycerone-phosphate + Glyceraldehyde3-phosphate in the cytosol. D-Tagatose 1,6-bisphosphate triosephosphate lyase (EC 4.1.2.40), no gene assigned.
- ITP + D-Tagatose 6-phosphate ⇌ IDP + D-Tagatose 1,6-biphosphate in the cytosol. ITP:D-Tagatose 6-phosphate 1-phosphotransferase (EC 2.7.1.11), no gene assigned.
- CTP + D-Tagatose 6-phosphate → CDP + D-Tagatose 1,6-biphosphate in the cytosol. CTP:D-Tagatose 6-phosphate 1-phosphotransferase (EC 2.7.1.11), no gene assigned.
- UTP + D-Tagatose 6-phosphate → UDP + D-Tagatose 1,6-biphosphate in the cytosol. UTP:D-Tagatose 6-phosphate 1-phosphotransferase (EC 2.7.1.11), no gene assigned.
- H2O + Stachyose → D-Fructose + Manninotriose in the cytosol. Stachyose fructohydrolase (EC 3.2.1.26), no gene assigned.
- H+ + LACT + Protein N-pros-phosphohistidine → Lactose-6-phosphate + Protein histidine in the cytosol. Protein-N(pai)-phosphohistidine:sugar N(pai)-phosphotransferase (EC 2.7.1.69), no gene assigned.
- H2O + Lactose-6-phosphate → beta-D-Glucose + 6-Phospho-D-galactose in the cytosol. Lactose 6-phosphate 6-phosphogalactohydrolase (EC 3.2.1.85), no gene assigned.